Cnn3
Organism: Mus musculus (translated from human by orthology)
Identifier: Q9DAW9
Protein name: Calponin-3

Regulation collected from pathway and interaction resources:
- Fyn (Tyrosine-protein kinase Fyn) inhibits Cnn3 [HPRD, HPRD-phos, PhosphoPoint, PhosphoSite, SIGNOR, iPTMnet, phosphoELM; PMID 15206927]
- Rock2 acts on Cnn3 [PhosphoSite, iPTMnet; PMID 20861310]
- Signalling regulators without a cited paper, each acts on Cnn3: Src [PhosphoSite, iPTMnet]
- Ar (Androgen receptor) regulates transcription of Cnn3 [HTRIdb; PMID 20610535]
- Phosphorylation at Tyr10 by Src [PhosphoSite]
- Phosphorylation at Tyr261 by Fyn [HPRD, KEA, PhosphoSite, SIGNOR, phosphoELM; PMID 15206927]
- Phosphorylation at Ser293 by Rock1 [PhosphoSite]; Mapk1 [PhosphoSite]; Mapk3 [PhosphoSite]; Rock2 [PhosphoSite]; Rock2 [PhosphoSite]
- Phosphorylation at Ser296 by Rock1 [PhosphoSite]; Rock2 [PhosphoSite]